Alpha-glycerophosphate cycle in Caligus rogercresseyi

Class: Phospholipid metabolism. Proteins placed by automatic annotation (unreviewed entries).

Member: glycerol-3-phosphate dehydrogenase (NAD(+)) (EC 1.1.1.8). Genes: GPDA (C1BN77)
  sn-glycerol 3-phosphate + NAD(+) = dihydroxyacetone phosphate + NADH + H(+) [RHEA:11092]
